Carbohydrate-active enzymes of one genome, by CAZy family (locus or protein name [GenBank protein]).
Glycoside Hydrolases (GH) in 6 proteins; GlycosylTransferases (GT) in 6 proteins; Carbohydrate Esterases (CE) in 1 proteins; Carbohydrate-Binding Modules (CBM) in 3 proteins

GH3
  bvRMA01_000002 [UPA12489.1]
  bvRMA01_000623 [UPA12520.1]
GH23
  bvRMA01_000257 [UPA11947.1]
GH63
  bvRMA01_000371 [UPA12055.1]
GH77
  bvRMA01_000159 (MalQ) [UPA11861.1]
GHnc
  bvRMA01_000526 [UPA12190.1]
GT2
  bvRMA01_000575 [UPA12235.1]
GT4
  bvRMA01_000451 [UPA12122.1]
GT28
  bvRMA01_000776 (MurG) [UPA12407.1]
GT51
  bvRMA01_000739 [UPA12373.1]
GT119
  bvRMA01_000726 (RodA) [UPA12360.1]
  bvRMA01_000300 (FtsW) [UPA11987.1]
CE9
  bvRMA01_000146 (NagA) [UPA11848.1]
CBM50
  bvRMA01_000771 [UPA12402.1]
CBM50+CBM50
  bvRMA01_000260 [UPA11949.1]
CBM50+CBM50+CBM50+CBM50+CBM50
  bvRMA01_000629 [UPA12280.1]

The entry described above is Borrelia venezuelensis RMA01.